Organism: Olea europaea
Source: MapMan bin assignment (PLAZA 5.0)

Thioredoxin reductase activities (7):
Oeu006561.1, Oeu008164.1, Oeu043406.1, Oeu045752.1, Oeu049005.1, Oeu049492.1, Oeu051523.1

Peroxiredoxin activities (12):
Oeu014365.1, Oeu018441.1, Oeu018713.1, Oeu020283.1, Oeu028117.1, Oeu030325.1, Oeu038892.1, Oeu044715.1, Oeu055329.1, Oeu058143.1, Oeu060217.1, Oeu062811.1

Thioredoxin activities (27):
Oeu003456.1 Oeu003457.1 Oeu006340.1 Oeu006975.1 Oeu007384.1 Oeu009736.1 Oeu011899.1 Oeu013176.1 Oeu013857.1 Oeu013858.2 Oeu023261.1 Oeu023262.1 Oeu024026.1 Oeu030098.1 Oeu030409.1 Oeu030606.1 Oeu033524.1 Oeu033525.1 Oeu034780.1 Oeu037175.1 Oeu043028.1 Oeu046045.2 Oeu047281.1 Oeu057172.1 Oeu060003.1
Oeu060004.1 Oeu064007.1

Methionine sulfoxide reductase activities (5):
Oeu008553.1, Oeu050684.1, Oeu044812.1, Oeu026429.1, Oeu044189.1

MapMan bin: Redox homeostasis > thiol-based redox regulation
Identifier: 10.4
Parent bin: Redox homeostasis
Child terms with annotated genes: Redox homeostasis > thiol-based redox regulation > thioredoxin reductase activities (7); Redox homeostasis > thiol-based redox regulation > peroxiredoxin activities (12); Redox homeostasis > thiol-based redox regulation > thioredoxin activities (27); Redox homeostasis > thiol-based redox regulation > methionine sulfoxide reductase activities (5)
